# Oxidative phosphorylation - Saccharothrix hoggarensis
KEGG pathway shog00190
Organism: Saccharothrix hoggarensis (Prokaryotes > Bacteria > Actinomycetota > Saccharothrix)
Projected from a reference pathway through KEGG orthologs, so not all of it need apply to this organism.
Only part of this genome's gene assignments is listed here.
Class: Metabolism > Energy metabolism

Reactions:
* Ubiquinone + NADH + H+ => Ubiquinol + NAD+. Ubiquinone + NADH + H+ + 4 H+ <=> Ubiquinol + NAD+ + 4 H+ (R11945, EC 7.1.1.2). Catalysed by NADH-quinone oxidoreductase subunit F: nuoF (ACRAKH_32485); NADH-quinone oxidoreductase subunit H: nuoH (ACRAKH_32475); NADH-quinone oxidoreductase subunit I: nuoI (ACRAKH_32470); NADH-quinone oxidoreductase subunit K: nuoK (ACRAKH_32460).

Other genes on the map:
* atpA (ACRAKH_29255): F-type H+/Na+-transporting ATPase subunit alpha [K02111; EC 7.1.2.2, 7.2.2.1]
* atpD (ACRAKH_29245): F-type H+/Na+-transporting ATPase subunit beta [K02112; EC 7.1.2.2, 7.2.2.1]
* ctaD (ACRAKH_05585): cytochrome c oxidase subunit I [K02274; EC 7.1.1.9]
* ctaE (ACRAKH_07765): cytochrome c oxidase subunit III [K02276; EC 7.1.1.9]

Modules complete in this genome:
* NADH:quinone oxidoreductase, prokaryotes (M00144)
* Cytochrome c oxidase, prokaryotes (M00155)
